Glycolate biosynthesis in Plesiomonas shigelloides 302-73

Class: Organic acid metabolism. Proteins placed by automatic annotation (unreviewed entries).

Sub-pathway: glycolate from 2-phosphoglycolate
Step 1 of 1: phosphoglycolate phosphatase (EC 3.1.3.18). Genes: PLESHI_05722 (R8ASX8)
  2-phosphoglycolate + H2O = glycolate + phosphate [RHEA:14369]
